Regulon: Seita.1G257600 targets (part 2 of 2)
Species: Setaria italica
Database: PlantRegMap
Method: promoter motif matches that lie in conserved elements or pass the FunTFBS conservation filter

Targets with a motif in a conserved element, continued:
Seita.2G413200, Seita.6G062600, Seita.1G053300, Seita.2G043000, Seita.9G021300, Seita.3G085200, Seita.1G183900, Seita.1G037700, Seita.7G016900, Seita.3G175000, Seita.2G346800, Seita.9G575000, Seita.3G319000, Seita.2G443300, Seita.1G032700, Seita.9G528300, Seita.9G044700, Seita.7G284500, Seita.9G073800, Seita.4G220400, Seita.5G087500, Seita.3G273100, Seita.9G501600, Seita.2G349700, Seita.7G026800,
Seita.7G047900, Seita.4G012100, Seita.5G306300, Seita.2G008800, Seita.6G058700, Seita.6G111600, Seita.2G382600, Seita.2G110500, Seita.1G196400, Seita.3G000200, Seita.1G001500, Seita.3G056700, Seita.4G186900, Seita.9G049500, Seita.1G116900, Seita.7G064800, Seita.5G029500, Seita.3G307200, Seita.3G210800, Seita.6G092600, Seita.3G378900, Seita.9G491000, Seita.3G202300, Seita.5G124900, Seita.2G268200,
Seita.9G172900, Seita.4G290900, Seita.3G344400, Seita.7G067000, Seita.6G083700, Seita.1G198000, Seita.9G028400, Seita.9G464300, Seita.9G090100, Seita.9G467000, Seita.7G279800, Seita.7G089300, Seita.9G145300, Seita.5G406500, Seita.1G057500, Seita.5G241400, Seita.3G031200, Seita.5G158100, Seita.4G240700, Seita.1G152300, Seita.7G084100, Seita.3G324500, Seita.5G037400, Seita.1G237400, Seita.5G323000,
Seita.5G131300, Seita.2G186400, Seita.4G123800, Seita.9G397400, Seita.9G565200, Seita.1G377100, Seita.2G240900, Seita.3G026100, Seita.7G008600, Seita.4G066700, Seita.1G328100, Seita.4G223700, Seita.6G076000, Seita.1G353300, Seita.2G014000, Seita.5G252800, Seita.5G063900, Seita.5G139900, Seita.2G421400, Seita.3G135200, Seita.6G160000, Seita.4G078300, Seita.2G343100, Seita.7G207800, Seita.3G049800,
Seita.4G062500, Seita.6G225700, Seita.1G307600, Seita.5G116000, Seita.1G257300, Seita.5G195800, Seita.9G247000, Seita.2G320900, Seita.2G004100, Seita.3G194600, Seita.2G035100, Seita.1G208300, Seita.7G046200, Seita.4G167800, Seita.4G026200, Seita.4G164000, Seita.2G300500, Seita.1G345400, Seita.3G175900, Seita.7G289900, Seita.7G112500, Seita.2G307500, Seita.9G385100, Seita.3G014800, Seita.1G223500,
Seita.1G227800, Seita.1G343400, Seita.1G089500, Seita.5G037300, Seita.2G421300, Seita.4G168300, Seita.5G275800, Seita.4G027700, Seita.2G223600, Seita.2G058300, Seita.9G478400, Seita.9G410500, Seita.5G284000, Seita.2G289900, Seita.5G123300, Seita.3G063500, Seita.1G002400, Seita.5G395300, Seita.1G224000, Seita.1G277800, Seita.3G027700, Seita.5G306100, Seita.2G090500, Seita.5G290300, Seita.4G122100,
Seita.3G090000, Seita.1G234900, Seita.9G470700, Seita.2G133500, Seita.2G124300, Seita.2G430400, Seita.9G028100, Seita.2G196300, Seita.5G182900, Seita.2G075000, Seita.3G238400, Seita.2G125900, Seita.9G062400, Seita.6G156600, Seita.9G035800, Seita.2G331200, Seita.7G234700, Seita.9G559100, Seita.4G290500, Seita.3G027600, Seita.3G385900, Seita.4G047700, Seita.9G516600, Seita.4G237800, Seita.5G466600,
Seita.5G229600, Seita.7G324100, Seita.1G015800, Seita.5G457500, Seita.2G037500, Seita.2G434900, Seita.9G436100, Seita.7G087200, Seita.2G044600, Seita.3G080800, Seita.2G334200, Seita.9G156600, Seita.J005200, Seita.3G182000, Seita.9G082600, Seita.5G415400, Seita.7G000300, Seita.9G503600, Seita.1G060700, Seita.4G110300, Seita.7G041700, Seita.7G063200, Seita.5G075200, Seita.4G261400, Seita.2G225800,
Seita.7G087700, Seita.2G411100, Seita.3G182800, Seita.7G069500, Seita.8G000600, Seita.1G164300, Seita.3G150300, Seita.4G227800, Seita.3G114800, Seita.9G329100, Seita.2G426500, Seita.4G224700, Seita.4G057800, Seita.7G000400, Seita.9G017700, Seita.6G219600, Seita.5G354600, Seita.2G130000, Seita.4G204200, Seita.2G139200, Seita.2G028600, Seita.9G051700, Seita.1G302100, Seita.4G012500, Seita.3G349700,
Seita.9G034600, Seita.6G166700, Seita.8G007700, Seita.1G029400, Seita.2G233800, Seita.9G155300, Seita.3G153000, Seita.9G040900, Seita.6G173400, Seita.3G221000, Seita.3G081100, Seita.3G105100, Seita.7G143900, Seita.5G071400, Seita.9G159600, Seita.2G316300, Seita.1G368200, Seita.1G218300, Seita.9G053600, Seita.1G217100, Seita.9G264300, Seita.9G249400, Seita.7G128600, Seita.9G047500, Seita.5G349800,
Seita.3G095000, Seita.2G350000, Seita.1G272000, Seita.3G370700, Seita.1G341200, Seita.9G425600, Seita.3G174500, Seita.4G082700, Seita.1G285100, Seita.2G035800, Seita.3G256400, Seita.3G174400, Seita.2G300800, Seita.2G112900, Seita.2G328700, Seita.2G339100, Seita.5G279100, Seita.1G057400, Seita.7G099800, Seita.2G187500, Seita.4G052500, Seita.9G437300, Seita.8G193200, Seita.3G184600, Seita.6G037200,
Seita.1G378800, Seita.6G080400, Seita.4G166100, Seita.5G161200, Seita.9G542800, Seita.4G188400, Seita.5G036900, Seita.3G026600, Seita.6G234800, Seita.7G077400, Seita.3G330000, Seita.5G029000, Seita.2G419000, Seita.2G286800, Seita.2G001300, Seita.3G023300, Seita.9G046200, Seita.2G184100, Seita.1G164100, Seita.9G107500, Seita.2G224100, Seita.3G013200, Seita.2G405700, Seita.9G084400, Seita.6G042200,
Seita.2G250500, Seita.4G250000, Seita.8G001800, Seita.9G485400, Seita.3G214300, Seita.9G261900, Seita.3G286600, Seita.3G024400, Seita.2G245800, Seita.2G249800, Seita.2G177600, Seita.2G229600, Seita.3G178600, Seita.2G286200, Seita.7G292500, Seita.6G062700, Seita.1G072600, Seita.7G001000, Seita.7G237500, Seita.8G003900, Seita.9G015100, Seita.6G101800, Seita.1G374100, Seita.1G189500, Seita.3G237400,
Seita.9G508700, Seita.4G043000, Seita.7G208400, Seita.4G180800, Seita.9G095800, Seita.7G101300, Seita.2G250800, Seita.4G122400, Seita.5G286900, Seita.9G283600, Seita.3G238500, Seita.9G305700, Seita.4G031000, Seita.3G160600, Seita.2G124400, Seita.2G159600, Seita.1G167500, Seita.4G261800, Seita.7G136800, Seita.5G048300, Seita.7G314300, Seita.7G187400, Seita.9G110400, Seita.2G139600, Seita.7G289100,
Seita.6G247500, Seita.3G352700, Seita.1G193400, Seita.1G199100, Seita.9G046600, Seita.2G394800, Seita.9G217100, Seita.4G271900, Seita.3G379000, Seita.9G007400, Seita.9G489600, Seita.2G173800, Seita.9G337700, Seita.2G111300, Seita.5G268300, Seita.1G283400, Seita.2G394200, Seita.9G260600, Seita.5G388000, Seita.8G049100, Seita.4G058000, Seita.3G183800, Seita.6G180800, Seita.5G057000, Seita.3G263000,
Seita.9G130700, Seita.7G111700, Seita.7G223400, Seita.1G099800, Seita.6G204500, Seita.2G437300, Seita.2G019700, Seita.9G171000, Seita.9G543800, Seita.2G311500, Seita.9G399500, Seita.2G176300, Seita.4G124600, Seita.5G424500, Seita.1G332200, Seita.7G187600, Seita.9G490000, Seita.5G200100, Seita.9G347100, Seita.2G345500, Seita.2G199400, Seita.5G085400, Seita.9G455700, Seita.9G028200, Seita.1G039600,
Seita.6G171200, Seita.9G464400, Seita.7G101400, Seita.9G178800, Seita.1G376700, Seita.9G180300, Seita.8G001900, Seita.9G090800, Seita.1G345200, Seita.1G369800, Seita.6G231300, Seita.2G336700, Seita.9G449700, Seita.9G039700, Seita.7G305800, Seita.9G072500, Seita.7G056400, Seita.9G432400, Seita.1G173400, Seita.6G047900, Seita.1G035100, Seita.2G185500, Seita.9G384000, Seita.9G099800, Seita.3G267600,
Seita.2G271500, Seita.4G108200, Seita.3G356600, Seita.6G068800, Seita.4G248600, Seita.3G055500, Seita.3G039200, Seita.5G267900, Seita.5G351400, Seita.3G181800, Seita.7G262400, Seita.7G076900, Seita.3G353100, Seita.5G089100, Seita.9G575900, Seita.5G030400, Seita.1G055200, Seita.4G261900, Seita.5G416800, Seita.3G022100, Seita.8G131600, Seita.4G118700, Seita.9G375800, Seita.4G254100, Seita.3G177600,
Seita.9G349200, Seita.9G399300, Seita.2G326500, Seita.7G333700, Seita.9G131000, Seita.2G382700, Seita.4G274200, Seita.3G044200, Seita.1G071600, Seita.2G103600, Seita.2G240800, Seita.6G097200, Seita.5G322100, Seita.7G249000, Seita.9G023600, Seita.9G134000, Seita.2G393100, Seita.6G171000, Seita.1G363000, Seita.9G559200, Seita.6G124200, Seita.9G078400, Seita.9G543900, Seita.4G117500, Seita.8G045100,
Seita.6G092000, Seita.2G435500, Seita.9G220300, Seita.7G240000, Seita.9G454600, Seita.2G307600, Seita.3G349800, Seita.6G081100, Seita.2G355000, Seita.7G160800, Seita.2G361400, Seita.9G003600, Seita.9G233500, Seita.1G093000, Seita.5G209100, Seita.9G117800, Seita.9G384100, Seita.9G152900, Seita.5G274300, Seita.8G160900, Seita.2G303600, Seita.5G469100, Seita.7G123800, Seita.8G126200, Seita.3G014900,
Seita.7G157100, Seita.3G027300, Seita.2G128900, Seita.9G509600, Seita.1G237500, Seita.3G166300, Seita.3G031100, Seita.2G027900, Seita.3G100800, Seita.9G355900, Seita.5G141500, Seita.7G190000, Seita.3G239100, Seita.9G058300, Seita.5G419200, Seita.9G473900, Seita.3G225700, Seita.4G043900, Seita.2G199700, Seita.7G000600, Seita.7G261700, Seita.5G395400, Seita.3G217200, Seita.3G384700, Seita.2G341400,
Seita.8G021600, Seita.5G438700, Seita.1G201100, Seita.4G057900, Seita.9G006600, Seita.5G170900, Seita.4G211100, Seita.9G025000, Seita.9G124100, Seita.7G148900, Seita.4G222300, Seita.7G219600, Seita.5G417100, Seita.2G036800, Seita.7G221300, Seita.3G402900, Seita.1G333200, Seita.2G326400, Seita.7G115700, Seita.9G549200, Seita.6G141100, Seita.2G336600, Seita.1G369700, Seita.5G320700, Seita.7G133400,
Seita.5G002200, Seita.3G248700, Seita.6G027700, Seita.3G226500, Seita.9G489900, Seita.5G065500, Seita.3G104900, Seita.1G092300, Seita.7G109000, Seita.2G314400, Seita.2G303500, Seita.9G434000, Seita.2G272700, Seita.3G196100, Seita.7G243100, Seita.6G180600, Seita.9G515800, Seita.3G154200, Seita.5G152300, Seita.5G340800, Seita.8G048600, Seita.5G401600, Seita.5G336100, Seita.5G406300, Seita.9G039100,
Seita.5G042500, Seita.2G076600, Seita.5G283100, Seita.1G211400, Seita.4G212500, Seita.4G291600, Seita.5G461800, Seita.3G264100, Seita.6G050300, Seita.2G414200, Seita.6G207400, Seita.5G395600, Seita.9G412800, Seita.4G067700, Seita.1G355000, Seita.1G125600, Seita.9G200400, Seita.8G158500, Seita.2G226500, Seita.2G298000, Seita.1G178200, Seita.2G339000, Seita.5G327400, Seita.2G307700, Seita.6G124400,
Seita.7G175400, Seita.5G342000, Seita.9G540600, Seita.5G061000, Seita.3G183100, Seita.9G281300, Seita.5G462100, Seita.9G439200, Seita.2G078700, Seita.7G269200, Seita.5G374500, Seita.8G037400, Seita.3G249700, Seita.4G204600, Seita.7G232600, Seita.8G137800, Seita.3G206500, Seita.5G079400, Seita.4G201000, Seita.2G137200, Seita.4G258200, Seita.4G057300, Seita.9G009500, Seita.9G424000, Seita.9G191100,
Seita.1G137700, Seita.6G012900, Seita.5G042900, Seita.4G110200, Seita.3G214700, Seita.1G331800, Seita.4G210700, Seita.6G138300, Seita.2G258300, Seita.9G012100, Seita.5G198800, Seita.3G064400, Seita.7G175500, Seita.2G262300, Seita.8G009700, Seita.5G106200, Seita.6G239000, Seita.9G203600, Seita.4G107900, Seita.1G297200, Seita.9G513400, Seita.3G362700, Seita.7G264200, Seita.4G085400, Seita.2G027400,
Seita.2G249400, Seita.5G359400, Seita.7G284400, Seita.9G105300, Seita.4G002100, Seita.8G082900, Seita.1G245400, Seita.2G277200, Seita.8G016700, Seita.5G118400, Seita.2G204800, Seita.9G289600, Seita.2G326100, Seita.3G145100, Seita.5G421300, Seita.2G019800, Seita.4G092000, Seita.4G013500, Seita.2G350900, Seita.9G382100, Seita.9G403000, Seita.4G003400, Seita.2G294100, Seita.4G173000, Seita.8G140300,
Seita.7G111500, Seita.4G055000, Seita.5G288800, Seita.9G259500, Seita.1G229000, Seita.5G375300, Seita.3G357400, Seita.5G355300, Seita.2G165700, Seita.1G095100, Seita.2G185300, Seita.7G087100, Seita.9G305100, Seita.4G160900, Seita.3G354600, Seita.2G386400, Seita.9G440500, Seita.9G575800, Seita.9G098100, Seita.8G208200, Seita.3G054600, Seita.2G090800, Seita.1G182400, Seita.6G180900, Seita.7G036600,
Seita.7G176800, Seita.9G395400, Seita.7G328800, Seita.8G180900, Seita.5G467400, Seita.7G041000, Seita.6G093300, Seita.5G364900, Seita.9G119000, Seita.4G108100, Seita.6G050100, Seita.9G052200, Seita.5G204300, Seita.5G411900, Seita.1G081300, Seita.1G337300, Seita.3G042500, Seita.9G413000, Seita.2G139400, Seita.6G184900, Seita.5G324100, Seita.9G068300, Seita.6G250100, Seita.8G122100, Seita.7G287800,
Seita.4G004600, Seita.4G249700, Seita.4G041000, Seita.5G317200, Seita.4G160700, Seita.7G078500, Seita.4G245700, Seita.7G096500, Seita.6G187200, Seita.9G448800, Seita.2G398500, Seita.9G384600, Seita.7G081400, Seita.5G310400, Seita.1G224100, Seita.4G019200, Seita.5G316600, Seita.3G171900, Seita.7G153200, Seita.7G203700, Seita.9G213800, Seita.3G213700, Seita.2G354600, Seita.9G540700, Seita.5G018800,
Seita.3G018400, Seita.9G446700, Seita.9G176300, Seita.7G214700, Seita.3G276400, Seita.2G333600, Seita.1G015700, Seita.8G027400, Seita.3G044500, Seita.9G213900, Seita.5G371400, Seita.9G371600, Seita.9G410200, Seita.4G282200, Seita.2G242700, Seita.3G071000, Seita.5G333700, Seita.9G463300, Seita.9G446600, Seita.1G235900, Seita.3G243000, Seita.4G256100, Seita.3G357200, Seita.6G029900, Seita.5G104600,
Seita.5G138200, Seita.7G220200, Seita.7G255300, Seita.6G013700, Seita.3G034700, Seita.5G003300, Seita.1G211600, Seita.9G475600, Seita.4G040200, Seita.6G193300, Seita.5G338400, Seita.5G093200, Seita.8G151400, Seita.5G460300, Seita.7G329600, Seita.4G248100, Seita.5G061600, Seita.6G197500, Seita.7G113000, Seita.3G333700, Seita.1G057800, Seita.7G185900, Seita.5G037000, Seita.9G050900, Seita.8G213200,
Seita.4G158800, Seita.2G284300, Seita.6G056800, Seita.9G434700, Seita.4G210400, Seita.6G167800, Seita.1G333500, Seita.2G192000, Seita.6G030000, Seita.5G071300, Seita.9G425500, Seita.9G370600, Seita.3G103000, Seita.7G295700, Seita.4G115900, Seita.2G214200, Seita.2G218400, Seita.2G318700, Seita.6G254700, Seita.9G145900, Seita.1G137000, Seita.7G283400, Seita.3G042400, Seita.2G055300, Seita.6G004300,
Seita.5G136800, Seita.6G088800, Seita.8G114100, Seita.5G465200, Seita.5G117500, Seita.1G091800, Seita.2G088100, Seita.1G265100, Seita.1G194300, Seita.5G093300, Seita.7G171000, Seita.9G560800, Seita.5G224400, Seita.7G213300, Seita.4G095100, Seita.2G308100, Seita.9G172200, Seita.9G119200, Seita.5G172800, Seita.3G362500, Seita.5G388700, Seita.2G111000, Seita.6G224200, Seita.J003800, Seita.9G082800,
Seita.9G559800, Seita.4G227900, Seita.5G447300, Seita.2G386600, Seita.4G186800, Seita.5G045100, Seita.3G078400, Seita.7G077200, Seita.7G006300, Seita.5G344900, Seita.3G336200, Seita.2G322600, Seita.3G389400, Seita.1G184100, Seita.8G218400, Seita.1G248500, Seita.3G137400, Seita.8G144200, Seita.3G375300, Seita.7G015200, Seita.2G040700, Seita.5G119300, Seita.9G468900, Seita.9G542200, Seita.7G289000,
Seita.9G255600, Seita.3G026200, Seita.9G119400, Seita.4G168400, Seita.3G286400, Seita.7G111400, Seita.2G046200, Seita.9G159400, Seita.4G270800, Seita.3G086700, Seita.3G079700, Seita.3G143300, Seita.9G328800, Seita.4G286400, Seita.5G456700, Seita.1G193700, Seita.4G051000, Seita.5G197900, Seita.9G136800, Seita.6G084300, Seita.4G231000, Seita.8G081000, Seita.9G337600, Seita.2G130400, Seita.4G036400,
Seita.1G359300, Seita.7G333200, Seita.4G218000, Seita.4G168200, Seita.8G163900, Seita.9G361800, Seita.5G261400, Seita.1G222700, Seita.1G310500, Seita.3G163800, Seita.4G283500, Seita.2G078500, Seita.8G100700, Seita.9G515600, Seita.9G137400, Seita.4G196400, Seita.5G464400, Seita.5G229700, Seita.9G061300, Seita.9G569100, Seita.9G213500, Seita.4G248800, Seita.2G311000, Seita.4G221300, Seita.7G237000,
Seita.7G188800, Seita.5G427100, Seita.1G047000, Seita.5G442100, Seita.9G557700, Seita.5G214200, Seita.7G313200, Seita.8G065900, Seita.6G218500, Seita.4G269100, Seita.9G130800, Seita.9G087600, Seita.5G355600, Seita.5G304200, Seita.1G121500, Seita.3G361800, Seita.8G007000, Seita.2G380000, Seita.5G028100, Seita.1G336300, Seita.9G406100, Seita.7G190200, Seita.9G175000, Seita.9G102400, Seita.3G089800,
Seita.9G490800, Seita.3G159300, Seita.1G247100, Seita.7G290200, Seita.5G330700, Seita.9G072600, Seita.9G463400, Seita.1G277700, Seita.8G027200, Seita.1G090100, Seita.7G322900, Seita.9G079400, Seita.6G123100, Seita.1G364200, Seita.4G031200, Seita.3G142500, Seita.9G407200, Seita.3G332800, Seita.9G563600, Seita.4G258100, Seita.7G005100, Seita.9G337000, Seita.2G038900, Seita.9G314400, Seita.5G125400,
Seita.7G014200, Seita.2G330900, Seita.1G099900, Seita.9G456700, Seita.9G456800, Seita.3G015700, Seita.7G297500, Seita.2G242500, Seita.6G030900, Seita.4G207200, Seita.1G202900, Seita.4G058100, Seita.1G316500, Seita.3G328400, Seita.6G049900, Seita.5G122800, Seita.9G091900, Seita.3G392200, Seita.1G082700, Seita.3G226000, Seita.3G211900, Seita.5G355500, Seita.9G445500, Seita.3G043300, Seita.5G379700,
Seita.4G126600, Seita.2G356100, Seita.8G163800, Seita.3G062500, Seita.6G156700, Seita.2G276900, Seita.9G014900, Seita.2G361500, Seita.2G088500, Seita.2G259200, Seita.2G278000, Seita.4G241800, Seita.1G042600, Seita.5G042800, Seita.2G319000, Seita.9G076500, Seita.2G364900, Seita.2G284600, Seita.3G121900, Seita.4G206500, Seita.6G025100, Seita.2G291100, Seita.6G242400, Seita.7G143500, Seita.6G069500,
Seita.7G000100, Seita.7G159300, Seita.2G187900, Seita.5G314200, Seita.5G178100, Seita.3G006600, Seita.3G094100, Seita.6G187500, Seita.5G229200, Seita.2G396900, Seita.3G067300, Seita.1G169600, Seita.4G012200, Seita.3G248600, Seita.5G360400, Seita.2G422100, Seita.7G318800, Seita.7G052300, Seita.9G159800, Seita.7G117400, Seita.1G314500, Seita.8G105200, Seita.5G058600, Seita.7G227000, Seita.3G385700,
Seita.3G373100, Seita.7G246600, Seita.9G207000, Seita.5G111900, Seita.1G059900, Seita.9G155500, Seita.8G143100, Seita.1G031800, Seita.7G101900, Seita.8G231400, Seita.3G056800, Seita.6G074300, Seita.5G310300, Seita.9G116500, Seita.5G422400, Seita.6G165100, Seita.8G103200, Seita.9G007300, Seita.3G077900, Seita.7G231100, Seita.4G055800, Seita.9G514100, Seita.5G255400, Seita.3G157500, Seita.6G111500,
Seita.5G341600, Seita.4G095200, Seita.4G280400, Seita.5G316500, Seita.9G145500, Seita.5G400100, Seita.7G030200, Seita.3G172300, Seita.9G100100, Seita.2G002800, Seita.7G331800, Seita.2G237200, Seita.7G084900, Seita.5G329700, Seita.2G395900, Seita.9G433900, Seita.9G328300, Seita.3G087500, Seita.7G295000, Seita.1G330000, Seita.3G068100, Seita.4G192500, Seita.3G266300, Seita.5G421500, Seita.4G088200,
Seita.2G139100, Seita.5G164900, Seita.9G578500, Seita.4G271800, Seita.7G297600, Seita.7G000500, Seita.6G204200, Seita.4G117200, Seita.2G095100, Seita.9G283100, Seita.3G386500, Seita.6G251000, Seita.1G356900, Seita.7G330700, Seita.5G383900, Seita.2G204000, Seita.5G065600, Seita.9G147100, Seita.9G224100, Seita.5G148100, Seita.7G071400, Seita.1G029500, Seita.4G245000, Seita.3G170000, Seita.6G128200,
Seita.9G488500, Seita.3G167400, Seita.9G061600, Seita.7G121800, Seita.6G129500, Seita.2G056700, Seita.2G213300, Seita.3G182400, Seita.3G278900, Seita.1G364100, Seita.7G089100, Seita.5G120200, Seita.3G307400, Seita.9G252000, Seita.7G108000, Seita.1G072000, Seita.5G169600, Seita.8G097200, Seita.2G390800, Seita.8G034100, Seita.9G116700, Seita.3G063700, Seita.5G071200, Seita.3G079600, Seita.5G195900,
Seita.4G021900, Seita.3G172700, Seita.1G293600, Seita.2G304600, Seita.9G281000, Seita.9G221400, Seita.8G250300, Seita.9G195800, Seita.1G229100, Seita.9G058000, Seita.9G485000, Seita.5G230200, Seita.7G324200, Seita.4G198700, Seita.3G398700, Seita.7G104500, Seita.5G172700, Seita.6G058200, Seita.3G385800, Seita.4G073800, Seita.7G283000, Seita.2G145200, Seita.5G279400, Seita.5G280700, Seita.9G126500,
Seita.7G104600, Seita.6G192500, Seita.9G227300, Seita.5G176600, Seita.1G341300, Seita.9G449900, Seita.5G356500, Seita.6G048000, Seita.5G424700, Seita.4G060900, Seita.4G208100, Seita.6G063200, Seita.1G114400, Seita.5G288300, Seita.1G297500, Seita.3G210100, Seita.2G331300, Seita.3G085000, Seita.1G184000, Seita.2G355900, Seita.3G404500, Seita.3G003700, Seita.6G062800, Seita.9G376100, Seita.6G065700,
Seita.1G342800, Seita.5G327700, Seita.4G079200, Seita.4G018500, Seita.9G237800, Seita.4G187800, Seita.4G138500, Seita.9G433800, Seita.9G018900, Seita.7G084200, Seita.2G400100, Seita.5G058400, Seita.5G145800, Seita.5G318200, Seita.3G195400, Seita.5G332000, Seita.5G026200, Seita.5G044500, Seita.2G203500, Seita.4G231400, Seita.1G369900, Seita.1G350000, Seita.7G229000, Seita.6G225600, Seita.5G350300,
Seita.8G016800, Seita.4G042700, Seita.2G249300, Seita.9G409700, Seita.5G232300, Seita.1G116800, Seita.3G387700, Seita.3G011500, Seita.9G340000, Seita.6G221100, Seita.2G243800, Seita.6G021600, Seita.5G075000, Seita.3G317200, Seita.5G415100, Seita.8G034300, Seita.9G445300, Seita.9G258000, Seita.2G014600, Seita.7G005400, Seita.7G328200, Seita.3G153300, Seita.3G062600, Seita.8G113400, Seita.5G046500,
Seita.5G305100, Seita.2G353900, Seita.4G251700, Seita.9G412400, Seita.4G116800, Seita.7G094300, Seita.1G137900, Seita.4G047300, Seita.9G404400, Seita.3G143200, Seita.7G282900, Seita.6G002400, Seita.5G408000, Seita.7G324300, Seita.2G274300, Seita.5G048100, Seita.8G018500, Seita.5G233100, Seita.1G304100, Seita.2G445000, Seita.5G327300, Seita.3G103100, Seita.7G270700, Seita.5G116600, Seita.9G558300,
Seita.4G282000, Seita.3G124700, Seita.9G239400, Seita.8G005400, Seita.2G278900, Seita.7G000200, Seita.5G093100, Seita.4G060800, Seita.4G101000, Seita.4G202000, Seita.4G277100, Seita.9G321600, Seita.9G350200, Seita.2G396600, Seita.6G220000, Seita.3G003500, Seita.5G166500, Seita.9G427100, Seita.2G325100, Seita.5G052000, Seita.7G063800, Seita.4G042900, Seita.9G501700, Seita.7G267100, Seita.7G123900,
Seita.9G501400, Seita.3G274300, Seita.5G357700, Seita.6G162600, Seita.9G101600, Seita.9G136200, Seita.8G022000, Seita.4G262400, Seita.5G176400, Seita.9G006200, Seita.1G289200
